A KEGG organism pathway
Organism: Clostridium acetobutylicum EA 2018 (Prokaryotes > Bacteria > Clostridia > Clostridium)
Projected from a reference pathway through KEGG orthologs, so not all of it need apply to this organism.

Reactions
UDP-N-acetyl-alpha-D-glucosamine => UDP-N-acetyl-3-(1-carboxyvinyl)-D-glucosamine. Phosphoenolpyruvate + UDP-N-acetyl-alpha-D-glucosamine <=> UDP-N-acetyl-3-(1-carboxyvinyl)-D-glucosamine + Orthophosphate (R00660, EC 2.5.1.7). Catalysed by UDP-N-acetylglucosamine 1-carboxyvinyltransferase: murA (CEA_G2869), CEA_G3545.
UDP-N-acetyl-3-(1-carboxyvinyl)-D-glucosamine => UDP-N-acetylmuramate. UDP-N-acetylmuramate + NAD+ <=> UDP-N-acetyl-3-(1-carboxyvinyl)-D-glucosamine + NADH + H+ (R03191, EC 1.3.1.98). Catalysed by UDP-N-acetylmuramate dehydrogenase: murB (CEA_G0521).
UDP-N-acetylmuramate => UDP-N-acetylmuramoyl-L-alanine. ATP + UDP-N-acetylmuramate + L-Alanine <=> ADP + Orthophosphate + UDP-N-acetylmuramoyl-L-alanine (R03193, EC 6.3.2.8). Catalysed by UDP-N-acetylmuramate--alanine ligase: murC (CEA_G3229).
UDP-N-acetylmuramoyl-L-alanine => UDP-N-acetylmuramoyl-L-alanyl-D-glutamate. ATP + UDP-N-acetylmuramoyl-L-alanine + D-Glutamate <=> ADP + Orthophosphate + UDP-N-acetylmuramoyl-L-alanyl-D-glutamate (R02783, EC 6.3.2.9). Catalysed by UDP-N-acetylmuramoylalanine--D-glutamate ligase: murD (CEA_G3199).
UDP-N-acetylmuramoyl-L-alanyl-gamma-D-glutamyl-L-lysine + D-Alanyl-D-alanine => UDPMurNAc(oyl-L-Ala-D-gamma-Glu-L-Lys-D-Ala-D-Ala). ATP + UDP-N-acetylmuramoyl-L-alanyl-gamma-D-glutamyl-L-lysine + D-Alanyl-D-alanine <=> ADP + Orthophosphate + UDPMurNAc(oyl-L-Ala-D-gamma-Glu-L-Lys-D-Ala-D-Ala) (R04573, EC 6.3.2.10). Catalysed by UDP-N-acetylmuramoyl-tripeptide--D-alanyl-D-alanine ligase: CEA_G2142.
UDPMurNAc(oyl-L-Ala-D-gamma-Glu-L-Lys-D-Ala-D-Ala) + di-trans,poly-cis-Undecaprenyl phosphate => MurAc(oyl-L-Ala-D-gamma-Glu-L-Lys-D-Ala-D-Ala)-diphospho-undecaprenol. UDPMurNAc(oyl-L-Ala-D-gamma-Glu-L-Lys-D-Ala-D-Ala) + di-trans,poly-cis-Undecaprenyl phosphate <=> UMP + MurAc(oyl-L-Ala-D-gamma-Glu-L-Lys-D-Ala-D-Ala)-diphospho-undecaprenol (R05629, EC 2.7.8.13). Catalysed by phospho-N-acetylmuramoyl-pentapeptide-transferase: mraY (CEA_G2141).
MurAc(oyl-L-Ala-D-gamma-Glu-L-Lys-D-Ala-D-Ala)-diphospho-undecaprenol => Undecaprenyl-diphospho-N-acetylmuramoyl-(N-acetylglucosamine)-L-alanyl-gamma-D-glutamyl-L-lysyl-D-alanyl-D-alanine. MurAc(oyl-L-Ala-D-gamma-Glu-L-Lys-D-Ala-D-Ala)-diphospho-undecaprenol + UDP-N-acetyl-alpha-D-glucosamine <=> Undecaprenyl-diphospho-N-acetylmuramoyl-(N-acetylglucosamine)-L-alanyl-gamma-D-glutamyl-L-lysyl-D-alanyl-D-alanine + UDP (R05662, EC 2.4.1.227). Catalysed by UDP-N-acetylglucosamine--N-acetylmuramyl-(pentapeptide) pyrophosphoryl-undecaprenol N-acetylglucosamine transferase: murG (CEA_G2245).
Undecaprenyl-diphospho-N-acetylmuramoyl-(N-acetylglucosamine)-L-alanyl-gamma-D-glutamyl-L-lysyl-D-alanyl-D-alanine => Undecaprenyl-diphospho-N-acetylmuramoyl-(N-acetylglucosamine)-L-alanyl-D-isoglutaminyl-L-lysyl-D-alanyl-D-alanine. ATP + Undecaprenyl-diphospho-N-acetylmuramoyl-(N-acetylglucosamine)-L-alanyl-gamma-D-glutamyl-L-lysyl-D-alanyl-D-alanine + Ammonia <=> ADP + Orthophosphate + Undecaprenyl-diphospho-N-acetylmuramoyl-(N-acetylglucosamine)-L-alanyl-D-isoglutaminyl-L-lysyl-D-alanyl-D-alanine (R05030, EC 6.3.5.13). Catalysed by lipid II isoglutaminyl synthase (glutamine-hydrolysing): CEA_G0973; lipid II isoglutaminyl synthase (glutamine-hydrolysing): CEA_G0974.
UDP-N-acetylmuramoyl-L-alanyl-D-glutamate => UDP-N-acetylmuramoyl-L-alanyl-gamma-D-glutamyl-meso-2,6-diaminopimelate. ATP + UDP-N-acetylmuramoyl-L-alanyl-D-glutamate + meso-2,6-Diaminoheptanedioate <=> ADP + Orthophosphate + UDP-N-acetylmuramoyl-L-alanyl-gamma-D-glutamyl-meso-2,6-diaminopimelate (R02788, EC 6.3.2.13). Catalysed by UDP-N-acetylmuramoyl-L-alanyl-D-glutamate--2,6-diaminopimelate ligase: CEA_G2143, murE (CEA_G2827).
UDP-N-acetylmuramoyl-L-alanyl-gamma-D-glutamyl-meso-2,6-diaminopimelate + D-Alanyl-D-alanine => UDP-N-acetylmuramoyl-L-alanyl-D-glutamyl-6-carboxy-L-lysyl-D-alanyl-D-alanine. ATP + UDP-N-acetylmuramoyl-L-alanyl-gamma-D-glutamyl-meso-2,6-diaminopimelate + D-Alanyl-D-alanine <=> ADP + Orthophosphate + UDP-N-acetylmuramoyl-L-alanyl-D-glutamyl-6-carboxy-L-lysyl-D-alanyl-D-alanine (R04617, EC 6.3.2.10). Catalysed by UDP-N-acetylmuramoyl-tripeptide--D-alanyl-D-alanine ligase: CEA_G2142.
UDP-N-acetylmuramoyl-L-alanyl-D-glutamyl-6-carboxy-L-lysyl-D-alanyl-D-alanine + di-trans,poly-cis-Undecaprenyl phosphate => Undecaprenyl-diphospho-N-acetylmuramoyl-L-alanyl-D-glutamyl-meso-2,6-diaminopimeloyl-D-alanyl-D-alanine. UDP-N-acetylmuramoyl-L-alanyl-D-glutamyl-6-carboxy-L-lysyl-D-alanyl-D-alanine + di-trans,poly-cis-Undecaprenyl phosphate <=> UMP + Undecaprenyl-diphospho-N-acetylmuramoyl-L-alanyl-D-glutamyl-meso-2,6-diaminopimeloyl-D-alanyl-D-alanine (R05630, EC 2.7.8.13). Catalysed by phospho-N-acetylmuramoyl-pentapeptide-transferase: mraY.
Undecaprenyl-diphospho-N-acetylmuramoyl-L-alanyl-D-glutamyl-meso-2,6-diaminopimeloyl-D-alanyl-D-alanine => Undecaprenyl-diphospho-N-acetylmuramoyl-(N-acetylglucosamine)-L-alanyl-D-glutamyl-meso-2,6-diaminopimeloyl-D-alanyl-D-alanine. Undecaprenyl-diphospho-N-acetylmuramoyl-L-alanyl-D-glutamyl-meso-2,6-diaminopimeloyl-D-alanyl-D-alanine + UDP-N-acetyl-alpha-D-glucosamine <=> Undecaprenyl-diphospho-N-acetylmuramoyl-(N-acetylglucosamine)-L-alanyl-D-glutamyl-meso-2,6-diaminopimeloyl-D-alanyl-D-alanine + UDP (R05032, EC 2.4.1.227). Catalysed by UDP-N-acetylglucosamine--N-acetylmuramyl-(pentapeptide) pyrophosphoryl-undecaprenol N-acetylglucosamine transferase: murG.
UDP-N-acetyl-3-(1-carboxyvinyl)-D-glucosamine => UDP-N-acetylmuramate. UDP-N-acetylmuramate + NADP+ <=> UDP-N-acetyl-3-(1-carboxyvinyl)-D-glucosamine + NADPH + H+ (R03192, EC 1.3.1.98). Catalysed by UDP-N-acetylmuramate dehydrogenase: murB.
D-Alanine <=> D-Alanyl-D-alanine. ATP + 2 D-Alanine <=> ADP + Orthophosphate + D-Alanyl-D-alanine (R01150, EC 6.3.2.4). Catalysed by D-alanine-D-alanine ligase: ddlA (CEA_G2902).
trans,trans-Farnesyl diphosphate => di-trans,poly-cis-Undecaprenyl diphosphate. trans,trans-Farnesyl diphosphate + 8 Isopentenyl diphosphate <=> di-trans,poly-cis-Undecaprenyl diphosphate + 8 Diphosphate (R06447, EC 2.5.1.31). Catalysed by undecaprenyl diphosphate synthase: CEA_G1448, CEA_G1804.
di-trans,poly-cis-Undecaprenyl diphosphate => di-trans,poly-cis-Undecaprenyl phosphate. di-trans,poly-cis-Undecaprenyl diphosphate + H2O <=> di-trans,poly-cis-Undecaprenyl phosphate + Orthophosphate (R05627, EC 3.6.1.27). Catalysed by undecaprenyl-diphosphatase: uppP (CEA_G0512), CEA_G0975; undecaprenyl-diphosphatase: CEA_G2410, CEA_G2550.

Other genes on the map
CEA_G2316: Membrane carboxypeptidase mrcB [K05366; EC 2.4.99.28, 3.4.16.4]
CEA_G0516: Cell division membrane protein [K03588; EC 2.4.99.28]
spoVE (CEA_G2140): Stage V sporulation protein E, FtsW/MrdB/SpoVE family [K03588; EC 2.4.99.28]
rodA (CEA_G1264): Cell division protein, rodA/ftsW/spoVE family [K05837; EC 2.4.99.28]
pbpA (CEA_G1258): Penicillin-binding protein 2 [K05515; EC 3.4.16.4]
CEA_G1259: Penicillin-binding protein 2 [K05515; EC 3.4.16.4]
CEA_G1260: Penicillin-binding protein 2 [K05515; EC 3.4.16.4]
CEA_G0340: Sporulation specific penicillin-binding protein [K08384]
(sporulation-specific: penicillin-binding protein)
spoVD (CEA_G2144): Stage V sporulation protein D, spoVD, FtsI/pbp family [K08384]
spoVD (CEA_P0149): Stage V sporulation protein D, penicillin-binding protein [K08384]
CEA_G0517: Penicillin-binding protein [K05364]
dacB (CEA_G1280): D-alanyl-D-alanine carboxypeptidase [K07258; EC 3.4.16.4]
CEA_G2071: D-alanyl-D-alanine carboxypeptidase [K07258; EC 3.4.16.4]
dacF (CEA_G2077): D-alanyl-D-alanine carboxypeptidase [K07258; EC 3.4.16.4]
CEA_G3299: D-alanyl-D-alanine carboxypeptidase family hydrolase, YODJ [K07260; EC 3.4.17.14]

The pathway described above: Peptidoglycan biosynthesis - Clostridium acetobutylicum EA 2018
KEGG pathway cay00550
Class: Metabolism > Glycan biosynthesis and metabolism
